DNA replication in Botryotinia narcissicola

Class: Genetic information processing. Proteins placed by automatic annotation (unreviewed entries).

Member: ribonucleoside-diphosphate reductase (EC 1.17.4.1). Genes: BOTNAR_0191g00010 (A0A4Z1I9G1)
  a 2'-deoxyribonucleoside 5'-diphosphate + [thioredoxin]-disulfide + H2O = a ribonucleoside 5'-diphosphate + [thioredoxin]-dithiol [RHEA:23252]
